Organism: Physcomitrium patens
Source: MapMan bin assignment (PLAZA 5.0)

Component CAP-C/SMC4 (1):
LOC112295325

Component CAP-E2/SMC2 (1):
LOC112290839

MapMan bin: Cell cycle organisation > mitosis and meiosis > chromatin condensation > condensin I/II complex
Identifier: 13.3.1.1
Parent bin: Cell cycle organisation > mitosis and meiosis > chromatin condensation
Child terms with annotated genes: Cell cycle organisation > mitosis and meiosis > chromatin condensation > condensin I/II complex > component CAP-C/SMC4 (1); Cell cycle organisation > mitosis and meiosis > chromatin condensation > condensin I/II complex > component CAP-E2/SMC2 (1)
